Carnitine metabolism in Billgrantia montanilacus

Class: Amine and polyamine metabolism. Proteins placed by automatic annotation (unreviewed entries).

Member: carnitine 3-dehydrogenase (EC 1.1.1.108). Genes: DU505_14090 (A0A368TV00)
  carnitine + NAD(+) = 3-dehydrocarnitine + NADH + H(+) [RHEA:19265]
